Starch and sucrose metabolism in Burkholderia vietnamiensis (strain G4 / LMG 22486)
Subsystem of Path2Models BMID000000141232, a genome-scale metabolic model of Burkholderia vietnamiensis (strain G4 / LMG 22486). It holds 26 reactions and 43 genes.
The model assigns no subsystems; reactions are grouped by the KEGG pathway of their KEGG reaction, so a group may be only a fragment of its pathway. Arrows are two-way because the pipeline did not curate directions.

- beta-D-fructofuranose 6-phosphate(2-) <-> alpha-D-glucose 6-phosphate(2-) in the intracellular. alpha-D-Glucose 6-phosphate ketol-isomerase (EC 5.3.1.9), encoded by Bcep1808_1849 or Bcep1808_3217 or MetaCyc_GJNA_1896_MONOMER or MetaCyc_GJNA_3290_MONOMER.
- alpha-D-glucose 6-phosphate(2-) <-> alpha-D-glucose 1-phosphate(2-) in the intracellular. alpha-D-Glucose 1-phosphate 1,6-phosphomutase (EC 5.4.2.10, 5.4.2.2, 5.4.2.5, 5.4.2.6, 5.4.2.8), encoded by Bcep1808_0826 or Bcep1808_6499.
- H(+) + diphosphate(3-) + UDP-D-glucose(2-) <-> H(+) + UTP (3-) + alpha-D-glucose 1-phosphate(2-) in the intracellular. UTP:alpha-D-glucose-1-phosphate uridylyltransferase (EC 2.7.7.9), encoded by Bcep1808_1402 or Bcep1808_4479 or Bcep1808_6508 or MetaCyc_GJNA_1441_MONOMER or MetaCyc_GJNA_4562_MONOMER or MetaCyc_GJNA_6597_MONOMER.
- H(+) + alpha-D-glucose 6-phosphate(2-) + ADP <-> ATP + alpha-D-glucose in the intracellular. ATP:alpha-D-glucose 6-phosphotransferase (EC 2.7.1.1, 2.7.1.2), encoded by Bcep1808_0881.
- H2O + D-glucoside <-> a primary alcohol + alpha-D-glucose in the intracellular. D-Glucoside glucohydrolase (EC 3.2.1.21), encoded by Bcep1808_4765.
- maltose + H2O <-> 2 alpha-D-glucose in the intracellular. maltose glucohydrolase (EC 3.2.1.20), encoded by Bcep1808_5809.
- H2O + alpha-D-glucose 6-phosphate(2-) <-> phosphate + alpha-D-glucose in the intracellular. alpha-D-Glucose 6-phosphate phosphohydrolase (EC 3.1.3.9), encoded by Bcep1808_0881.
- H(+) + UDP + alpha,alpha-trehalose 6-phosphate(2-) <-> alpha-D-glucose 6-phosphate(2-) + UDP-D-glucose(2-) in the intracellular. UDPglucose:D-glucose-6-phosphate 1-alpha-D-glucosyltransferase (EC 2.4.1.15), encoded by Bcep1808_1076 or Bcep1808_2483 or Bcep1808_4994 or MetaCyc_GJNA_1113_MONOMER or MetaCyc_GJNA_2553_MONOMER or MetaCyc_GJNA_5077_MONOMER.
- H2O + UDP-D-glucose(2-) + 2 NAD(+) <-> 3 H(+) + 2 NADH(2-) + UDP-alpha-D-glucuronate(3-) in the intracellular. UDP-glucose:NAD+ 6-oxidoreductase (EC 1.1.1.22), encoded by Bcep1808_0972 or Bcep1808_4202 or Bcep1808_6511 or MetaCyc_GJNA_1003_MONOMER or MetaCyc_GJNA_4283_MONOMER or MetaCyc_GJNA_6600_MONOMER.
- UDP + Cellulose <-> UDP-D-glucose(2-) + Cellulose in the intracellular. UDP-glucose:glycogen 4-alpha-D-glucosyltransferase (EC 2.4.1.12), encoded by Bcep1808_1355 or Bcep1808_6502.
- H2O + Cellulose <-> beta-D-glucose + Cellulose in the intracellular. 1,4-beta-D-Glucan glucohydrolase (EC 3.2.1.21), encoded by Bcep1808_4765.
- H2O + cellobiose <-> 2 beta-D-glucose in the intracellular. cellobiose glucohydrolase (EC 3.2.1.21), encoded by Bcep1808_4765.
- H2O + Cellulose <-> cellobiose + Cellulose in the intracellular. 1,4-(1,3;1,4)-beta-D-Glucan 4-glucanohydrolase (EC 3.2.1.4, 3.2.1.91), encoded by Bcep1808_1350.
- H(+) + ADP + beta-D-fructofuranose 6-phosphate(2-) <-> beta-D-fructofuranose + ATP in the intracellular. ATP:D-fructose 6-phosphotransferase (EC 2.7.1.1, 2.7.1.4), encoded by Bcep1808_3062.
- H2O + alpha,alpha-trehalose 6-phosphate(2-) <-> alpha,alpha-trehalose + phosphate in the intracellular. Trehalose-6-phosphate phosphohydrolase (EC 3.1.3.12), encoded by Bcep1808_1075 or MetaCyc_GJNA_1112_MONOMER.
- alpha,alpha-trehalose + H2O <-> 2 D-glucopyranose in the intracellular. alpha,alpha-trehalose glucohydrolase (EC 3.2.1.28), encoded by Bcep1808_5353.
- maltose <-> D-glucopyranose + linear maltodextrin in the intracellular. 1,4-alpha-D-Glucan:1,4-alpha-D-glucan 4-alpha-D-glycosyltransferase (EC 2.4.1.25), encoded by Bcep1808_5809.
- linear maltodextrin <-> starch in the intracellular. 1,4-alpha-D-Glucan:1,4-alpha-D-glucan 6-alpha-D-(1,4-alpha-D-glucano)-transferase (EC 2.4.1.18), encoded by Bcep1808_5812.
- starch <-> starch + H2O in the intracellular. 1,4-alpha-D-Glucan glucanohydrolase (EC 3.2.1.1), encoded by Bcep1808_5813.
- alpha,alpha-trehalose <-> starch in the intracellular. R09995, encoded by Bcep1808_5808 or Bcep1808_5810 or Bcep1808_5811.
- linear maltodextrin + phosphate <-> alpha-maltose 1-phosphate + linear maltodextrin in the intracellular. alpha-maltose 1-phosphate:(1->4)-alpha-D-glucan 4-alpha-D-maltosyltransferase (EC 2.4.99.16), encoded by Bcep1808_5814.
- sucrose + Levan <-> D-glucopyranose + Levan in the intracellular. Sucrose:2,1-beta-D-fructan 1-beta-D-fructosyltransferase (EC 2.4.1.10), encoded by Bcep1808_4836.
- H2O + Levan <-> Levan in the intracellular. 2,6-beta-D-Fructan fructanohydrolase (EC 3.2.1.65), encoded by Bcep1808_4835.
- H(+) + alpha,alpha-trehalose + ADP <-> D-glucopyranose + ADP-D-glucose in the intracellular. ADP-glucose: D-glucose 1-alpha-D-glucosyltransferase (EC 2.4.1.245), encoded by MetaCyc_GJNA_5901_MONOMER.
- alpha,alpha-trehalose <-> maltose in the intracellular. Maltose alpha-D-glucosylmutase (EC 5.4.99.16, 5.4.99.6), encoded by Bcep1808_5813.
- beta-D-glucose 1-phosphate(2-) <-> beta-D-glucose 6-phosphate(2-) in the intracellular. beta-D-Glucose 1-phosphate 1,6-phosphomutase (EC 5.4.2.6), no gene assigned.

Genes: Bcep1808_1849, Bcep1808_3217, MetaCyc_GJNA_1896_MONOMER, MetaCyc_GJNA_3290_MONOMER, Bcep1808_0826, Bcep1808_6499, Bcep1808_0881, Bcep1808_1402, Bcep1808_4479, Bcep1808_6508, MetaCyc_GJNA_1441_MONOMER, MetaCyc_GJNA_4562_MONOMER, MetaCyc_GJNA_6597_MONOMER, Bcep1808_0972, Bcep1808_4202, Bcep1808_6511, MetaCyc_GJNA_1003_MONOMER, MetaCyc_GJNA_4283_MONOMER, MetaCyc_GJNA_6600_MONOMER, Bcep1808_3062, Bcep1808_4765, Bcep1808_1350, Bcep1808_1355, Bcep1808_6502, Bcep1808_1076, Bcep1808_2483, Bcep1808_4994, MetaCyc_GJNA_1113_MONOMER, MetaCyc_GJNA_2553_MONOMER, MetaCyc_GJNA_5077_MONOMER, Bcep1808_5812, Bcep1808_1075, MetaCyc_GJNA_1112_MONOMER, Bcep1808_5353, Bcep1808_5813, Bcep1808_5809, Bcep1808_4836, Bcep1808_4835, Bcep1808_5814, Bcep1808_5808, Bcep1808_5810, Bcep1808_5811, MetaCyc_GJNA_5901_MONOMER